Prephenate biosynthesis in Vallitalea pronyensis

Class: Metabolic intermediate biosynthesis. Proteins placed by automatic annotation (unreviewed entries).

Sub-pathway: prephenate from chorismate
Step 1 of 1: chorismate mutase (EC 5.4.99.5). Genes: aroH (HZI73_12725, A0A8J8SH67)
  chorismate = prephenate [RHEA:13897]
